Protoporphyrin-IX biosynthesis in Pseudomonas linyingensis

Class: Porphyrin-containing compound metabolism. Proteins placed by automatic annotation (unreviewed entries).

Sub-pathway: 5-aminolevulinate from L-glutamyl-tRNA(Glu)
Step 1 of 2: glutamyl-tRNA reductase (EC 1.2.1.70). Genes: hemA (SAMN05216201_10132, A0A1H6RSJ7)
  (S)-4-amino-5-oxopentanoate + tRNA(Glu) + NADP(+) = L-glutamyl-tRNA(Glu) + NADPH + H(+) [RHEA:12344]
Step 2 of 2: glutamate-1-semialdehyde 2,1-aminomutase (EC 5.4.3.8). Genes: hemL (SAMN05216201_101161, A0A1H6RVP5)
  (S)-4-amino-5-oxopentanoate = 5-aminolevulinate [RHEA:14265]

Sub-pathway: coproporphyrinogen-III from 5-aminolevulinate
Step 1 of 4: porphobilinogen synthase (EC 4.2.1.24). Genes: SAMN05216201_11443 (A0A1H7AU35)
  2 5-aminolevulinate = porphobilinogen + 2 H2O + H(+) [RHEA:24064]
Step 2 of 4: hydroxymethylbilane synthase (EC 2.5.1.61). Genes: hemC (SAMN05216201_11429, A0A1H7B188)
  4 porphobilinogen + H2O = hydroxymethylbilane + 4 NH4(+) [RHEA:13185]
Step 3 of 4: uroporphyrinogen-III synthase (EC 4.2.1.75). Genes: SAMN05216201_11430 (A0A1H7AU82)
  hydroxymethylbilane = uroporphyrinogen III + H2O [RHEA:18965]
Step 4 of 4: uroporphyrinogen decarboxylase (EC 4.1.1.37). Genes: hemE (SAMN05216201_102297, A0A1H6TZV6)
  uroporphyrinogen III + 4 H(+) = coproporphyrinogen III + 4 CO2 [RHEA:19865]

Sub-pathway: protoporphyrinogen-IX from coproporphyrinogen-III (AdoMet route)
Step 1 of 1: coproporphyrinogen dehydrogenase (EC 1.3.98.3). Genes: SAMN05216201_106163 (A0A1H6XQF1)
  coproporphyrinogen III + 2 S-adenosyl-L-methionine = protoporphyrinogen IX + 2 5'-deoxyadenosine + 2 L-methionine + 2 CO2 [RHEA:15425]

Sub-pathway: protoporphyrinogen-IX from coproporphyrinogen-III (O2 route)
Step 1 of 1: coproporphyrinogen oxidase (EC 1.3.3.3). Genes: hemF (SAMN05216201_11232, A0A1H7A7G4)
  coproporphyrinogen III + O2 + 2 H(+) = protoporphyrinogen IX + 2 CO2 + 2 H2O [RHEA:18257]

Sub-pathway: protoporphyrin-IX from protoporphyrinogen-IX
Step 1 of 1. Genes: SAMN05216201_114108 (A0A1H7AVR4)
  protoporphyrinogen IX + 3 A = protoporphyrin IX + 3 AH2 [RHEA:62000]
